L-proline biosynthesis in Actinopolyspora saharensis

Class: Amino-acid biosynthesis. Proteins placed by automatic annotation (unreviewed entries).

Sub-pathway: L-glutamate 5-semialdehyde from L-glutamate
Step 1 of 2: glutamate 5-kinase (EC 2.7.2.11). Genes: proB (SAMN04489718_2084, A0A1H1DHJ9)
  L-glutamate + ATP = L-glutamyl 5-phosphate + ADP [RHEA:14877]
Step 2 of 2: glutamate-5-semialdehyde dehydrogenase (EC 1.2.1.41). Genes: proA (SAMN04489718_2082, A0A1H1DHH3)
  L-glutamate 5-semialdehyde + phosphate + NADP(+) = L-glutamyl 5-phosphate + NADPH + H(+) [RHEA:19541]

Sub-pathway: L-proline from L-glutamate 5-semialdehyde
Step 1 of 1: pyrroline-5-carboxylate reductase (EC 1.5.1.2). Genes: proC (SAMN04489718_3549, A0A1H1GBI5)
  L-proline + NADP(+) = (S)-1-pyrroline-5-carboxylate + NADPH + 2 H(+) [RHEA:14109]
  L-proline + NAD(+) = (S)-1-pyrroline-5-carboxylate + NADH + 2 H(+) [RHEA:14105]

Not placed at a step:
Other members. Genes: SAMN04489718_0144 (A0A1H0Y0G9)
